MapMan bin: Protein homeostasis > ubiquitin-proteasome system > ubiquitin-fold protein conjugation > Cullin-based ubiquitylation complexes > SKP1-CUL1-FBX (SCF) E3 ubiquitin ligase complexes > F-BOX substrate adaptor activities > substrate adaptor (EDL)
Species: Carpinus fangiana
Database: MapMan bin assignment (PLAZA 5.0)
Identifier: 19.2.2.8.1.4.2
Parent bin: Protein homeostasis > ubiquitin-proteasome system > ubiquitin-fold protein conjugation > Cullin-based ubiquitylation complexes > SKP1-CUL1-FBX (SCF) E3 ubiquitin ligase complexes > F-BOX substrate adaptor activities

Genes assigned to this bin (2):
- Cfa007626
- Cfa006107
